XMP biosynthesis via de novo pathway in Rubrivivax albus

Class: Purine metabolism. Proteins placed by automatic annotation (unreviewed entries).

Sub-pathway: XMP from IMP
Step 1 of 1: IMP dehydrogenase (EC 1.1.1.205). Genes: guaB (ENE75_05925, A0A437K230)
  IMP + NAD(+) + H2O = XMP + NADH + H(+) [RHEA:11708]
